# Biotin metabolism - Bacillus toyonensis
KEGG pathway bty00780
Organism: Bacillus toyonensis (Prokaryotes > Bacteria > Bacilli > Bacillus)
Projected from a reference pathway through KEGG orthologs, so not all of it need apply to this organism.
Class: Metabolism > Metabolism of cofactors and vitamins

[Pimeloyl-ACP biosynthesis, BioC-BioH pathway, malonyl-ACP => pimeloyl-ACP (module M00572, complete in this genome)]
1) Malonyl-[acyl-carrier protein] => Malonyl-[acp] methyl ester. S-Adenosyl-L-methionine + Malonyl-[acyl-carrier protein] <=> S-Adenosyl-L-homocysteine + Malonyl-[acp] methyl ester (R09543, EC 2.1.1.197). Catalysed by malonyl-CoA O-methyltransferase: Btoyo_1360.
2) Malonyl-[acp] methyl ester => 3-Ketoglutaryl-[acp] methyl ester. Malonyl-[acp] methyl ester + Malonyl-[acyl-carrier protein] <=> 3-Ketoglutaryl-[acp] methyl ester + CO2 + Acyl-carrier protein (R10115, EC 2.3.1.179). Catalysed by 3-oxoacyl-[acyl-carrier-protein] synthase II: Btoyo_3815.
3) 3-Ketoglutaryl-[acp] methyl ester => 3-Hydroxyglutaryl-[acp] methyl ester. 3-Ketoglutaryl-[acp] methyl ester + NADPH + H+ <=> 3-Hydroxyglutaryl-[acp] methyl ester + NADP+ (R10116, EC 1.1.1.100). Catalysed by 3-oxoacyl-[acyl-carrier protein] reductase: Btoyo_0456, Btoyo_0556, Btoyo_0768, Btoyo_1022, Btoyo_1088, Btoyo_1860, Btoyo_4405.
4) 3-Hydroxyglutaryl-[acp] methyl ester => Enoylglutaryl-[acp] methyl ester. 3-Hydroxyglutaryl-[acp] methyl ester <=> Enoylglutaryl-[acp] methyl ester + H2O (R10117, EC 4.2.1.59). Catalysed by 3-hydroxyacyl-[acyl-carrier-protein] dehydratase: Btoyo_0185, Btoyo_2483.
5) Enoylglutaryl-[acp] methyl ester => Glutaryl-[acp] methyl ester. Enoylglutaryl-[acp] methyl ester + NADPH + H+ <=> Glutaryl-[acp] methyl ester + NADP+ (R10118, EC 1.3.1.10). Catalysed by enoyl-[acyl-carrier protein] reductase I: Btoyo_3856.
6) Glutaryl-[acp] methyl ester => 3-Ketopimeloyl-[acp] methyl ester. Glutaryl-[acp] methyl ester + Malonyl-[acyl-carrier protein] <=> 3-Ketopimeloyl-[acp] methyl ester + CO2 + Acyl-carrier protein (R10119, EC 2.3.1.179). Catalysed by 3-oxoacyl-[acyl-carrier-protein] synthase II: Btoyo_3815.
7) 3-Ketopimeloyl-[acp] methyl ester => 3-Hydroxypimeloyl-[acp] methyl ester. 3-Ketopimeloyl-[acp] methyl ester + NADPH + H+ <=> 3-Hydroxypimeloyl-[acp] methyl ester + NADP+ (R10120, EC 1.1.1.100). Catalysed by 3-oxoacyl-[acyl-carrier protein] reductase: Btoyo_0456, Btoyo_0556, Btoyo_0768, Btoyo_1022, Btoyo_1088, Btoyo_1860, Btoyo_4405.
8) 3-Hydroxypimeloyl-[acp] methyl ester => Enoylpimeloyl-[acp] methyl ester. 3-Hydroxypimeloyl-[acp] methyl ester <=> Enoylpimeloyl-[acp] methyl ester + H2O (R10121, EC 4.2.1.59). Catalysed by 3-hydroxyacyl-[acyl-carrier-protein] dehydratase: Btoyo_0185, Btoyo_2483.
9) Enoylpimeloyl-[acp] methyl ester => Pimeloyl-[acyl-carrier protein] methyl ester. Enoylpimeloyl-[acp] methyl ester + NADPH + H+ <=> Pimeloyl-[acyl-carrier protein] methyl ester + NADP+ (R10122, EC 1.3.1.10). Catalysed by enoyl-[acyl-carrier protein] reductase I: Btoyo_3856.
10) Pimeloyl-[acyl-carrier protein] methyl ester => Pimeloyl-[acyl-carrier protein]. Pimeloyl-[acyl-carrier protein] methyl ester + H2O <=> Pimeloyl-[acyl-carrier protein] + Methanol (R09725, EC 3.1.1.85). Catalysed by pimeloyl-[acyl-carrier protein] methyl ester esterase: Btoyo_1361.

[Biotin biosynthesis, pimeloyl-ACP/CoA => biotin (module M00123, complete in this genome)]
1) Pimeloyl-[acyl-carrier protein] => 8-Amino-7-oxononanoate. Pimeloyl-[acyl-carrier protein] + L-Alanine <=> 8-Amino-7-oxononanoate + Acyl-carrier protein + CO2 (R10124, EC 2.3.1.47). Catalysed by 8-amino-7-oxononanoate synthase: Btoyo_1362.
2) New starting compound: Pimeloyl-CoA => 8-Amino-7-oxononanoate. Pimeloyl-CoA + L-Alanine <=> 8-Amino-7-oxononanoate + CoA + CO2 (R03210, EC 2.3.1.47). Catalysed by 8-amino-7-oxononanoate synthase: Btoyo_1362.
3) 8-Amino-7-oxononanoate => 7,8-Diaminononanoate. S-Adenosyl-L-methionine + 8-Amino-7-oxononanoate <=> S-Adenosyl-4-methylthio-2-oxobutanoate + 7,8-Diaminononanoate (R03231, EC 2.6.1.62). Catalysed by adenosylmethionine---8-amino-7-oxononanoate aminotransferase: Btoyo_1364.
4) 7,8-Diaminononanoate => Dethiobiotin. ATP + 7,8-Diaminononanoate + CO2 <=> ADP + Orthophosphate + Dethiobiotin (R03182, EC 6.3.3.3). Catalysed by dethiobiotin synthetase: Btoyo_1363.
5) Dethiobiotin => Biotin. Dethiobiotin + Sulfur donor + 2 S-Adenosyl-L-methionine + 2 e- + 2 H+ <=> Biotin + 2 L-Methionine + 2 5'-Deoxyadenosine (R01078, EC 2.8.1.6). Catalysed by biotin synthase: Btoyo_1359.

[Further reactions]
  8-Amino-7-(carboxyamino)nonanoate => Dethiobiotin. 8-Amino-7-(carboxyamino)nonanoate + ATP <=> Dethiobiotin + ADP + Orthophosphate (R12934, EC 6.3.3.3). Catalysed by dethiobiotin synthetase: Btoyo_1363.
  Biotin => Biotinyl-5'-AMP. ATP + Biotin <=> Diphosphate + Biotinyl-5'-AMP (R01074, EC 6.3.4.15). Catalysed by BirA family transcriptional regulator, biotin operon repressor / biotin---[acetyl-CoA-carboxylase] ligase: Btoyo_4176.
  Biotinyl-5'-AMP => Holo-[carboxylase]. Biotinyl-5'-AMP + Apo-[carboxylase] <=> AMP + Holo-[carboxylase] (R05145, EC 6.3.4.15). Catalysed by BirA family transcriptional regulator, biotin operon repressor / biotin---[acetyl-CoA-carboxylase] ligase: Btoyo_4176.

[Modules complete in this genome]
  Biotin biosynthesis, pimeloyl-ACP/CoA => biotin (M00123)
  Pimeloyl-ACP biosynthesis, BioC-BioH pathway, malonyl-ACP => pimeloyl-ACP (M00572)
